Organism: Clostridium kluyveri DSM 555. Proteins placed by automatic annotation (unreviewed entries).

Sub-pathway: AMP from IMP
Step 2 of 2: adenylosuccinate lyase (EC 4.3.2.2). Genes: purB (CKL_1454, A5N865)
  N(6)-(1,2-dicarboxyethyl)-AMP = fumarate + AMP [RHEA:16853]
  (2S)-2-[5-amino-1-(5-phospho-beta-D-ribosyl)imidazole-4-carboxamido]succinate = 5-amino-1-(5-phospho-beta-D-ribosyl)imidazole-4-carboxamide + fumarate [RHEA:23920]

Pathway: AMP biosynthesis via de novo pathway (purine metabolism) in Clostridium kluyveri DSM 555.
